Pathway: Glycerolipid metabolism - Lactobacillus paragasseri
KEGG pathway lpw00561
Organism: Lactobacillus paragasseri (Prokaryotes > Bacteria > Bacilli > Lactobacillus)
The steps and any description are KEGG's general ones. This genome's genes are matched to them by orthology.
Class: Metabolism > Lipid metabolism

[Reactions]
- 1-Acyl-sn-glycerol 3-phosphate => Phosphatidate. Phosphatidate + CoA <=> 1-Acyl-sn-glycerol 3-phosphate + Acyl-CoA (R02241, EC 2.3.1.51). Catalysed by 1-acyl-sn-glycerol-3-phosphate acyltransferase: plsC (LpgJCM5343_07530).
- Acyl phosphate + sn-Glycerol 3-phosphate => 1-Acyl-sn-glycerol 3-phosphate. Acyl phosphate + sn-Glycerol 3-phosphate <=> 1-Acyl-sn-glycerol 3-phosphate + Orthophosphate (R12241, EC 2.3.1.275). Catalysed by acyl phosphate:glycerol-3-phosphate acyltransferase: plsY (LpgJCM5343_09500), LpgJCM5343_01770.
- 1,2-Diacyl-sn-glycerol => Phosphatidate. ATP + 1,2-Diacyl-sn-glycerol <=> ADP + Phosphatidate (R02240, EC 2.7.1.107). Catalysed by diacylglycerol kinase (ATP): LpgJCM5343_14950.
- Diglucosyldiacylglycerol => Glycerophosphoglycoglycerolipid. Phosphatidylglycerol + Diglucosyldiacylglycerol <=> 1,2-Diacyl-sn-glycerol + Glycerophosphoglycoglycerolipid (R05081, EC 2.7.8.20). Catalysed by lipoteichoic acid synthase: LpgJCM5343_12580, LpgJCM5343_15400.
- Digalactosyl-diacylglycerol => 1,2-Diacyl-3-beta-D-galactosyl-sn-glycerol. Digalactosyl-diacylglycerol + H2O <=> 1,2-Diacyl-3-beta-D-galactosyl-sn-glycerol + D-Galactose (R04470, EC 3.2.1.22). Catalysed by alpha-galactosidase: galA (LpgJCM5343_02550).
- 1,2-Diacyl-sn-glycerol => 1,2-Diacyl-3-alpha-D-glucosyl-sn-glycerol. UDP-glucose + 1,2-Diacyl-sn-glycerol <=> UDP + 1,2-Diacyl-3-alpha-D-glucosyl-sn-glycerol (R10850, EC 2.4.1.337). Catalysed by 1,2-diacylglycerol 3-alpha-glucosyltransferase: LpgJCM5343_15430.
- alpha-Kojibiosyldiacylglycerol => Glycerophosphoglycoglycerolipid. Phosphatidylglycerol + alpha-Kojibiosyldiacylglycerol <=> 1,2-Diacyl-sn-glycerol + Glycerophosphoglycoglycerolipid (R10849, EC 2.7.8.20). Catalysed by lipoteichoic acid synthase: LpgJCM5343_12580, LpgJCM5343_15400.
- D-Glycerate => 2-Phospho-D-glycerate. D-Glycerate + ATP <=> 2-Phospho-D-glycerate + ADP (R08572, EC 2.7.1.165). Catalysed by glycerate 2-kinase: glxK (LpgJCM5343_03470).
- Acyl-[acyl-carrier protein] => Acyl phosphate. Acyl-[acyl-carrier protein] + Orthophosphate <=> Acyl phosphate + Acyl-carrier protein (R12240, EC 2.3.1.274). Catalysed by phosphate acyltransferase: plsX (LpgJCM5343_07250).
